# Enzyme classification > EC_3 hydrolases > EC_3.5 hydrolase acting on carbon-nitrogen bond, other than peptide bond

Organism: Physcomitrium patens
Source: MapMan bin assignment (PLAZA 5.0)

Genes assigned to this bin (5):
- LOC112279116 (uncharacterized LOC112279116)
- Pp3s30_709
- LOC112295617 (uncharacterized LOC112295617)
- LOC112284932 (uncharacterized LOC112284932)
- LOC112281573 (uncharacterized LOC112281573)

Identifier: 50.3.5
Parent bin: Enzyme classification > EC_3 hydrolases
